# Lipoic acid metabolism - Paludibaculum fermentans
KEGG pathway pfer00785
Organism: Paludibaculum fermentans (Prokaryotes > Bacteria > Acidobacteriota > Paludibaculum)
Genes are placed on KEGG's reference pathway by orthology. The organism may not use every step.
Class: Metabolism > Metabolism of cofactors and vitamins

## Pyruvate oxidation, pyruvate => acetyl-CoA (module M00307, complete in this genome)
Step 1: Pyruvate + Thiamin diphosphate => 2-(alpha-Hydroxyethyl)thiamine diphosphate. Pyruvate + Thiamin diphosphate <=> 2-(alpha-Hydroxyethyl)thiamine diphosphate + CO2 (R00014, EC 1.2.4.1). Catalysed by pyruvate dehydrogenase E1 component: IRI77_03345.
Step 2: 2-(alpha-Hydroxyethyl)thiamine diphosphate + Enzyme N6-(lipoyl)lysine <=> [Dihydrolipoyllysine-residue acetyltransferase] S-acetyldihydrolipoyllysine + Thiamin diphosphate (R03270, EC 1.2.4.1). Catalysed by pyruvate dehydrogenase E1 component: IRI77_03345.
Step 3: [Dihydrolipoyllysine-residue acetyltransferase] S-acetyldihydrolipoyllysine => Acetyl-CoA + Enzyme N6-(dihydrolipoyl)lysine. Acetyl-CoA + Enzyme N6-(dihydrolipoyl)lysine <=> CoA + [Dihydrolipoyllysine-residue acetyltransferase] S-acetyldihydrolipoyllysine (R02569, EC 2.3.1.12). Catalysed by pyruvate dehydrogenase E2 component (dihydrolipoyllysine-residue acetyltransferase): sucB (IRI77_20950).
Alternative to steps 1-3: Pyruvate => Acetyl-CoA. Pyruvate + CoA + NAD+ <=> Acetyl-CoA + CO2 + NADH + H+ (R00209, EC 1.2.1.104). Catalysed by pyruvate dehydrogenase E1 component: IRI77_03345; dihydrolipoyl dehydrogenase: lpdA (IRI77_20940); pyruvate dehydrogenase E2 component (dihydrolipoyllysine-residue acetyltransferase): sucB. Alternatively: 2 Reduced ferredoxin + Acetyl-CoA + CO2 + 2 H+ <=> 2 Oxidized ferredoxin + Pyruvate + CoA (R01196, EC 1.2.7.1). Catalysed by pyruvate-ferredoxin/flavodoxin oxidoreductase: nifJ (IRI77_26685). Alternatively: Pyruvate + CoA + Oxidized flavodoxin <=> Acetyl-CoA + CO2 + Reduced flavodoxin (R10866, EC 1.2.8.1). Catalysed by pyruvate-ferredoxin/flavodoxin oxidoreductase: nifJ.
Step 4: Enzyme N6-(dihydrolipoyl)lysine <=> Enzyme N6-(lipoyl)lysine. Enzyme N6-(dihydrolipoyl)lysine + NAD+ <=> Enzyme N6-(lipoyl)lysine + NADH + H+ (R07618, EC 1.8.1.4). Catalysed by dihydrolipoyl dehydrogenase: lpdA.

## Lipoic acid biosynthesis, plants and bacteria, octanoyl-ACP => dihydrolipoyl-E2/H (module M00881, complete in this genome)
Step 1: Octanoyl-[acp] => [Lipoyl-carrier protein E2]-N6-octanoyl-L-lysine. Octanoyl-[acp] + Lipoyl-carrier protein E2 <=> [Lipoyl-carrier protein E2]-N6-octanoyl-L-lysine + Acyl-carrier protein (R12427, EC 2.3.1.181). Catalysed by lipoyl(octanoyl) transferase: lipB (IRI77_20945).
Step 2: [Lipoyl-carrier protein E2]-N6-octanoyl-L-lysine => Enzyme N6-(dihydrolipoyl)lysine. [Lipoyl-carrier protein E2]-N6-octanoyl-L-lysine + [Fe-S] cluster scaffold protein carrying a [4Fe-4S]2+ cluster + 2 S-Adenosyl-L-methionine + 2 Reduced [2Fe-2S] ferredoxin + 8 H+ <=> Enzyme N6-(dihydrolipoyl)lysine + [Fe-S] cluster scaffold protein + 2 Hydrogen sulfide + 4 Fe2+ + 2 L-Methionine + 2 5'-Deoxyadenosine + 2 Oxidized [2Fe-2S] ferredoxin (R12423, EC 2.8.1.8). Catalysed by lipoyl synthase: lipA (IRI77_04685), lipA (IRI77_30650).
Step 3: From the substrate of step 1: Octanoyl-[acp] => [Glycine cleavage system H]-N6-octanoyl-L-lysine. Octanoyl-[acp] + Glycine cleavage system H <=> [Glycine cleavage system H]-N6-octanoyl-L-lysine + Acyl-carrier protein (R12428, EC 2.3.1.181). Catalysed by lipoyl(octanoyl) transferase: lipB.
Step 4: [Glycine cleavage system H]-N6-octanoyl-L-lysine => Dihydrolipoylprotein. [Glycine cleavage system H]-N6-octanoyl-L-lysine + [Fe-S] cluster scaffold protein carrying a [4Fe-4S]2+ cluster + 2 S-Adenosyl-L-methionine + 2 Reduced [2Fe-2S] ferredoxin + 8 H+ <=> Dihydrolipoylprotein + [Fe-S] cluster scaffold protein + 2 Hydrogen sulfide + 4 Fe2+ + 2 L-Methionine + 2 5'-Deoxyadenosine + 2 Oxidized [2Fe-2S] ferredoxin (R12424, EC 2.8.1.8). Catalysed by lipoyl synthase: lipA.

## Glycine cleavage system (module M00621, complete in this genome)
Step 1: Glycine + Lipoylprotein <=> [Protein]-S8-aminomethyldihydrolipoyllysine + CO2 (R03425, EC 1.4.4.2). Catalysed by glycine cleavage system P protein (glycine dehydrogenase) subunit 1: gcvPA (IRI77_20615); glycine cleavage system P protein (glycine dehydrogenase) subunit 2: gcvPB (IRI77_20610).
Step 2: [Protein]-S8-aminomethyldihydrolipoyllysine + Tetrahydrofolate <=> Dihydrolipoylprotein + 5,10-Methylenetetrahydrofolate + Ammonia (R04125, EC 2.1.2.10). Catalysed by glycine cleavage system T protein (aminomethyltransferase): gcvT (IRI77_20625).
Step 3: Dihydrolipoylprotein <=> Lipoylprotein. Dihydrolipoylprotein + NAD+ <=> Lipoylprotein + NADH + H+ (R03815, EC 1.8.1.4). Catalysed by dihydrolipoyl dehydrogenase: lpdA.
Step 4: From the substrate of step 2: Glycine + Tetrahydrofolate => Ammonia + 5,10-Methylenetetrahydrofolate. Glycine + Tetrahydrofolate + NAD+ <=> 5,10-Methylenetetrahydrofolate + Ammonia + CO2 + NADH + H+ (R01221, EC 1.4.1.27). Catalysed by glycine cleavage system P protein (glycine dehydrogenase) subunit 1: gcvPA; glycine cleavage system P protein (glycine dehydrogenase) subunit 2: gcvPB; dihydrolipoyl dehydrogenase: lpdA; glycine cleavage system T protein (aminomethyltransferase): gcvT; glycine cleavage system H protein: IRI77_00925, gcvH (IRI77_20620).

## Further reactions
2-Oxoglutarate + Thiamin diphosphate => 3-Carboxy-1-hydroxypropyl-ThPP. 2-Oxoglutarate + Thiamin diphosphate <=> 3-Carboxy-1-hydroxypropyl-ThPP + CO2 (R00621, EC 1.2.4.2). Catalysed by multifunctional 2-oxoglutarate metabolism enzyme: IRI77_23650.
3-Carboxy-1-hydroxypropyl-ThPP + Enzyme N6-(lipoyl)lysine <=> [Dihydrolipoyllysine-residue succinyltransferase] S-succinyldihydrolipoyllysine + Thiamin diphosphate (R03316, EC 1.2.4.2). Catalysed by multifunctional 2-oxoglutarate metabolism enzyme: IRI77_23650.
Links Thiamin diphosphate + 3-Methyl-2-oxobutanoic acid and 2-Methyl-1-hydroxypropyl-ThPP. 3-Methyl-2-oxobutanoic acid + Thiamin diphosphate <=> 2-Methyl-1-hydroxypropyl-ThPP + CO2 (R07599, EC 1.2.4.4). Catalysed by 2-oxoisovalerate dehydrogenase E1 component: IRI77_01245, IRI77_15140.
Links 2-Methyl-1-hydroxypropyl-ThPP + Enzyme N6-(lipoyl)lysine and Thiamin diphosphate + [Dihydrolipoyllysine-residue (2-methylpropanoyl)transferase] S-(2-methylpropanoyl)dihydrolipoyllysine. 2-Methyl-1-hydroxypropyl-ThPP + Enzyme N6-(lipoyl)lysine <=> [Dihydrolipoyllysine-residue (2-methylpropanoyl)transferase] S-(2-methylpropanoyl)dihydrolipoyllysine + Thiamin diphosphate (R07600, EC 1.2.4.4). Catalysed by 2-oxoisovalerate dehydrogenase E1 component: IRI77_01245, IRI77_15140.
Links Thiamin diphosphate + 4-Methyl-2-oxopentanoate and 3-Methyl-1-hydroxybutyl-ThPP. 4-Methyl-2-oxopentanoate + Thiamin diphosphate <=> 3-Methyl-1-hydroxybutyl-ThPP + CO2 (R07601, EC 1.2.4.4). Catalysed by 2-oxoisovalerate dehydrogenase E1 component: IRI77_01245, IRI77_15140.
Links 3-Methyl-1-hydroxybutyl-ThPP + Enzyme N6-(lipoyl)lysine and Thiamin diphosphate + [Dihydrolipoyllysine-residue (2-methylpropanoyl)transferase] S-(3-methylbutanoyl)dihydrolipoyllysine. 3-Methyl-1-hydroxybutyl-ThPP + Enzyme N6-(lipoyl)lysine <=> [Dihydrolipoyllysine-residue (2-methylpropanoyl)transferase] S-(3-methylbutanoyl)dihydrolipoyllysine + Thiamin diphosphate (R07602, EC 1.2.4.4). Catalysed by 2-oxoisovalerate dehydrogenase E1 component: IRI77_01245, IRI77_15140.
Links Thiamin diphosphate + (S)-3-Methyl-2-oxopentanoic acid and 2-Methyl-1-hydroxybutyl-ThPP. (S)-3-Methyl-2-oxopentanoic acid + Thiamin diphosphate <=> 2-Methyl-1-hydroxybutyl-ThPP + CO2 (R07603, EC 1.2.4.4). Catalysed by 2-oxoisovalerate dehydrogenase E1 component: IRI77_01245, IRI77_15140.
Links 2-Methyl-1-hydroxybutyl-ThPP + Enzyme N6-(lipoyl)lysine and Thiamin diphosphate + [Dihydrolipoyllysine-residue (2-methylpropanoyl)transferase] S-(2-methylbutanoyl)dihydrolipoyllysine. 2-Methyl-1-hydroxybutyl-ThPP + Enzyme N6-(lipoyl)lysine <=> [Dihydrolipoyllysine-residue (2-methylpropanoyl)transferase] S-(2-methylbutanoyl)dihydrolipoyllysine + Thiamin diphosphate (R07604, EC 1.2.4.4). Catalysed by 2-oxoisovalerate dehydrogenase E1 component: IRI77_01245, IRI77_15140.
[Dihydrolipoyllysine-residue succinyltransferase] S-succinyldihydrolipoyllysine => Succinyl-CoA + Enzyme N6-(dihydrolipoyl)lysine. Succinyl-CoA + Enzyme N6-(dihydrolipoyl)lysine <=> CoA + [Dihydrolipoyllysine-residue succinyltransferase] S-succinyldihydrolipoyllysine (R02570, EC 2.3.1.61). Catalysed by multifunctional 2-oxoglutarate metabolism enzyme: IRI77_23650.

## Modules complete in this genome
Glycine cleavage system (M00621)
Pyruvate oxidation, pyruvate => acetyl-CoA (M00307)
Lipoic acid biosynthesis, plants and bacteria, octanoyl-ACP => dihydrolipoyl-E2/H (M00881)
